Organism: Oryza sativa ssp. japonica
Source: MapMan bin assignment (PLAZA 5.0)

Genes assigned to this bin (1):
- LOC4336462 (mitochondrial intermembrane space import and assembly protein 40 homolog)

MapMan bin: Protein modification > cysteine disulfide formation > mitochondrion > disulfide carrier protein (MIA40)
Identifier: 18.12.3.2
Parent bin: Protein modification > cysteine disulfide formation > mitochondrion
